L-alanine degradation via dehydrogenase pathway in Shimazuella alba

Class: Amino-acid degradation. Proteins placed by automatic annotation (unreviewed entries).

Sub-pathway: NH(3) and pyruvate from L-alanine
Step 1 of 1: alanine dehydrogenase (EC 1.4.1.1). Genes: ald (GSM42_00110, A0A6I4VPC1)
  L-alanine + NAD(+) + H2O = pyruvate + NH4(+) + NADH + H(+) [RHEA:18405]
